One subsystem of EMBL GEMs Saccharopolyspora jiangxiensis CGMCC 4 3529, a genome-scale metabolic model of Saccharopolyspora jiangxiensis CGMCC 4 3529: 3 reactions and 5 genes.
The model file names no subsystems; reactions are grouped by the subsystem or pathway that their identifiers have in BiGG, VMH, KEGG or MetaCyc, so a group may be only a fragment of its pathway.

1. D Fructose 1 phosphate D glyceraldehyde 3 phosphate lyase, EC 4.1.2.13
   D-Fructose 1-phosphate <-> Dihydroxyacetone phosphate + D-Glyceraldehyde  (cytosol)
   Genes: WP_093355694.1

2. Mannose 1 phosphate guanylyltransferase, EC 2.7.7.13
   GTP + H+ + D-Mannose 1-phosphate -> GDP-D-mannose + Diphosphate  (cytosol)
   Genes: WP_093358967.1

3. D sorbitol dehydrogenase  D fructose producing, EC 1.1.1.15
   NAD+ + D-Sorbitol -> D-Fructose + H+ + NADH  (cytosol)
   Genes: WP_093348095.1 or WP_093354876.1 or WP_093357284.1

Genes: WP_093355694.1, WP_093358967.1, WP_093348095.1, WP_093354876.1, WP_093357284.1

Subsystem: Fructose and mannose metabolism